# Biosynthesis of unsaturated fatty acids - Vibrio paracholerae
KEGG pathway vpl01040
Organism: Vibrio paracholerae (Prokaryotes > Bacteria > other Gammaproteobacteria > Vibrio)
Derived from the reference map by orthology, which does not show that the pathway is active here.
Class: Metabolism > Lipid metabolism

Reactions
Palmitoyl-CoA => Hexadecanoic acid. Palmitoyl-CoA + H2O <=> CoA + Hexadecanoic acid (R01274, EC 3.1.2.2, 3.1.2.20, 3.1.2.-). Catalysed by acyl-CoA thioesterase I: SA104470976_03523; acyl-CoA thioesterase II: tesB (SA104470976_00807); acyl-CoA thioesterase: SA104470976_01430.
